Glycolysis / Gluconeogenesis - Candidatus Tachikawaea gelatinosa
KEGG pathway sbw00010
Organism: Candidatus Tachikawaea gelatinosa (Prokaryotes > Bacteria > Enterobacteria > Tachikawaea)
Genes are placed on KEGG's reference pathway by orthology. The organism may not use every step.
Only part of this genome's gene assignments is listed here.
Class: Metabolism > Carbohydrate metabolism

Glycolysis is the process of converting glucose into pyruvate and generating small amounts of ATP (energy) and NADH (reducing power). It is a central pathway that produces important precursor metabolites: six-carbon compounds of glucose-6P and fructose-6P and three-carbon compounds of glycerone-P, glyceraldehyde-3P, glycerate-3P, phosphoenolpyruvate, and pyruvate. Acetyl-CoA, another important precursor metabolite, is produced by oxidative decarboxylation of pyruvate. When the enzyme genes of this pathway are examined in completely sequenced genomes, the reaction steps of three-carbon compounds from glycerone-P to pyruvate form a conserved core module, which is found in almost all organisms and which sometimes contains operon structures in bacterial genomes. Gluconeogenesis is a synthesis pathway of glucose from noncarbohydrate precursors. It is essentially a reversal of glycolysis with minor variations of alternative paths.

## Glycolysis, core module involving three-carbon compounds (module M00002, complete in this genome)
1. Glycerone phosphate <=> D-Glyceraldehyde 3-phosphate. D-Glyceraldehyde 3-phosphate <=> Glycerone phosphate (R01015, EC 5.3.1.1). Catalysed by triosephosphate isomerase (TIM): tpiA (TGUWTKB_4160).
2. D-Glyceraldehyde 3-phosphate <=> 3-Phospho-D-glyceroyl phosphate. D-Glyceraldehyde 3-phosphate + Orthophosphate + NAD+ <=> 3-Phospho-D-glyceroyl phosphate + NADH + H+ (R01061, EC 1.2.1.12). Catalysed by glyceraldehyde 3-phosphate dehydrogenase (phosphorylating): gapA (TGUWTKB_3130).
3. 3-Phospho-D-glyceroyl phosphate <=> 3-Phospho-D-glycerate. ATP + 3-Phospho-D-glycerate <=> ADP + 3-Phospho-D-glyceroyl phosphate (R01512, EC 2.7.2.3). Catalysed by phosphoglycerate kinase: pgk (TGUWTKB_4510).
4. 3-Phospho-D-glycerate <=> 2-Phospho-D-glycerate. 2-Phospho-D-glycerate <=> 3-Phospho-D-glycerate (R01518, EC 5.4.2.11). Catalysed by 2,3-bisphosphoglycerate-dependent phosphoglycerate mutase: gpmA (TGUWTKB_1640).
5. 2-Phospho-D-glycerate <=> Phosphoenolpyruvate. 2-Phospho-D-glycerate <=> Phosphoenolpyruvate + H2O (R00658, EC 4.2.1.11). Catalysed by enolase 1/2/3: eno (TGUWTKB_3060).
6. Phosphoenolpyruvate => Pyruvate. ATP + Pyruvate <=> ADP + Phosphoenolpyruvate (R00200, EC 2.7.1.40). Catalysed by pyruvate kinase: pykA (TGUWTKB_4840).

## Pyruvate oxidation, pyruvate => acetyl-CoA (module M00307, complete in this genome)
1. Pyruvate + Thiamin diphosphate => 2-(alpha-Hydroxyethyl)thiamine diphosphate. Pyruvate + Thiamin diphosphate <=> 2-(alpha-Hydroxyethyl)thiamine diphosphate + CO2 (R00014, EC 1.2.4.1). Catalysed by pyruvate dehydrogenase E1 component: aceE (TGUWTKB_2640).
2. 2-(alpha-Hydroxyethyl)thiamine diphosphate + Enzyme N6-(lipoyl)lysine <=> [Dihydrolipoyllysine-residue acetyltransferase] S-acetyldihydrolipoyllysine + Thiamin diphosphate (R03270, EC 1.2.4.1). Catalysed by pyruvate dehydrogenase E1 component: aceE.
3. [Dihydrolipoyllysine-residue acetyltransferase] S-acetyldihydrolipoyllysine <=> Acetyl-CoA + Enzyme N6-(dihydrolipoyl)lysine. Acetyl-CoA + Enzyme N6-(dihydrolipoyl)lysine <=> CoA + [Dihydrolipoyllysine-residue acetyltransferase] S-acetyldihydrolipoyllysine (R02569, EC 2.3.1.12). Catalysed by pyruvate dehydrogenase E2 component (dihydrolipoyllysine-residue acetyltransferase): aceF (TGUWTKB_2650).
  Alternative to steps 1-3: Pyruvate => Acetyl-CoA. Pyruvate + CoA + NAD+ <=> Acetyl-CoA + CO2 + NADH + H+ (R00209, EC 1.2.1.104). Catalysed by pyruvate dehydrogenase E1 component: aceE; dihydrolipoyl dehydrogenase: lpd (TGUWTKB_2660); pyruvate dehydrogenase E2 component (dihydrolipoyllysine-residue acetyltransferase): aceF.
4. Enzyme N6-(dihydrolipoyl)lysine <=> Enzyme N6-(lipoyl)lysine. Enzyme N6-(dihydrolipoyl)lysine + NAD+ <=> Enzyme N6-(lipoyl)lysine + NADH + H+ (R07618, EC 1.8.1.4). Catalysed by dihydrolipoyl dehydrogenase: lpd.

## Glycolysis (Embden-Meyerhof pathway), glucose => pyruvate (module M00001, partly present)
1. alpha-D-Glucose => alpha-D-Glucose 6-phosphate. Reaction R01786 or R02189 or R09085.
2. alpha-D-Glucose 6-phosphate <=> D-Fructose 6-phosphate (R13199, EC 5.3.1.9). Catalysed by glucose-6-phosphate isomerase: pgi (TGUWTKB_6190).
3. D-Fructose 6-phosphate => D-Fructose 1,6-bisphosphate. ATP + D-Fructose 6-phosphate <=> ADP + D-Fructose 1,6-bisphosphate (R00756, EC 2.7.1.11). Catalysed by 6-phosphofructokinase 1: pfkA (TGUWTKB_1760).
4. D-Fructose 1,6-bisphosphate <=> Glycerone phosphate + D-Glyceraldehyde 3-phosphate (R01068, EC 4.1.2.13). Catalysed by fructose-bisphosphate aldolase, class II: fbaA (TGUWTKB_4500).
5. Glycerone phosphate <=> D-Glyceraldehyde 3-phosphate. Reaction R01015 (tpiA), as in step 1 of module M00002.
6. D-Glyceraldehyde 3-phosphate <=> 3-Phospho-D-glyceroyl phosphate. Reaction R01061 (gapA), as in step 2 of module M00002.
7. 3-Phospho-D-glyceroyl phosphate <=> 3-Phospho-D-glycerate. Reaction R01512 (pgk), as in step 3 of module M00002.
8. 3-Phospho-D-glycerate <=> 2-Phospho-D-glycerate. Reaction R01518 (gpmA), as in step 4 of module M00002.
9. 2-Phospho-D-glycerate <=> Phosphoenolpyruvate. Reaction R00658 (eno), as in step 5 of module M00002.
10. Phosphoenolpyruvate => Pyruvate. Reaction R00200 (pykA), as in step 6 of module M00002.

## Further reactions
  alpha-D-Glucose 6-phosphate <=> beta-D-Glucose 6-phosphate (R02739, EC 5.3.1.9). Catalysed by glucose-6-phosphate isomerase: pgi.
  alpha-D-Glucose 6-phosphate <=> beta-D-Fructose 6-phosphate (R02740, EC 5.3.1.9). Catalysed by glucose-6-phosphate isomerase: pgi.
  D-Glucose => alpha-D-Glucose 6-phosphate. Protein N(pi)-phospho-L-histidine + D-Glucose <=> Protein histidine + alpha-D-Glucose 6-phosphate (R02738, EC 2.7.1.199). Catalysed by sugar PTS system EIIA component: crr (TGUWTKB_1660); glucose PTS system EIICB or EIICBA component: ptsG (TGUWTKB_5870).
  Salicin => Salicin 6-phosphate. Protein N(pi)-phospho-L-histidine + Salicin <=> Protein histidine + Salicin 6-phosphate (R04394, EC 2.7.1.-). Catalysed by sugar PTS system EIIA component: crr.
  Arbutin => Arbutin 6-phosphate. Protein N(pi)-phospho-L-histidine + Arbutin <=> Protein histidine + Arbutin 6-phosphate (R05132, EC 2.7.1.-). Catalysed by sugar PTS system EIIA component: crr.

## Modules complete in this genome
  Glycolysis, core module involving three-carbon compounds (M00002)
  Pyruvate oxidation, pyruvate => acetyl-CoA (M00307)
